A KEGG organism pathway
Organism: Acidipropionibacterium acidipropionici ATCC 4875 (Prokaryotes > Bacteria > Actinomycetota > Acidipropionibacterium)
Projected from a reference pathway through KEGG orthologs, so not all of it need apply to this organism.

## Genes
* racX (PACID_23320): Aspartate/glutamate racemase [K01779; EC 5.1.1.13]
* PACID_23450: Aspartate racemase [K01779; EC 5.1.1.13]

The pathway described above: Nonribosomal peptide structures - Acidipropionibacterium acidipropionici ATCC 4875
KEGG pathway pbo01054
Class: Metabolism > Metabolism of terpenoids and polyketides
